Tetrahydrofolate biosynthesis in Acinetobacter venetianus RAG-1 = CIP 110063

Class: Cofactor biosynthesis. Proteins placed by automatic annotation (unreviewed entries).

Sub-pathway: 2-amino-4-hydroxy-6-hydroxymethyl-7,8-dihydropteridine diphosphate from 7,8-dihydroneopterin triphosphate
Step 3 of 4: dihydroneopterin aldolase (EC 4.1.2.25). Genes: F959_02184 (N8YL03)
  7,8-dihydroneopterin = 6-hydroxymethyl-7,8-dihydropterin + glycolaldehyde [RHEA:10540]

Sub-pathway: 7,8-dihydrofolate from 2-amino-4-hydroxy-6-hydroxymethyl-7,8-dihydropteridine diphosphate and 4-aminobenzoate
Step 1 of 2: dihydropteroate synthase (EC 2.5.1.15). Genes: F959_01124 (N9A0Q8)
  (7,8-dihydropterin-6-yl)methyl diphosphate + 4-aminobenzoate = 7,8-dihydropteroate + diphosphate [RHEA:19949]
Step 2 of 2: tetrahydrofolate synthase (EC 6.3.2.17); dihydrofolate synthase (EC 6.3.2.12). Genes: F959_00509 (N9A324)
  (6S)-5,6,7,8-tetrahydrofolyl-(gamma-L-Glu)(n) + L-glutamate + ATP = (6S)-5,6,7,8-tetrahydrofolyl-(gamma-L-Glu)(n+1) + ADP + phosphate + H(+) [RHEA:10580]
  7,8-dihydropteroate + L-glutamate + ATP = 7,8-dihydrofolate + ADP + phosphate + H(+) [RHEA:23584]
  10-formyltetrahydrofolyl-(gamma-L-Glu)(n) + L-glutamate + ATP = 10-formyltetrahydrofolyl-(gamma-L-Glu)(n+1) + ADP + phosphate + H(+) [RHEA:51904]
  (6R)-5,10-methylenetetrahydrofolyl-(gamma-L-Glu)(n) + L-glutamate + ATP = (6R)-5,10-methylenetetrahydrofolyl-(gamma-L-Glu)(n+1) + ADP + phosphate + H(+) [RHEA:51912]

Sub-pathway: 5,6,7,8-tetrahydrofolate from 7,8-dihydrofolate
Step 1 of 1: dihydrofolate reductase (EC 1.5.1.3). Genes: F959_00286 (N9A525)
  (6S)-5,6,7,8-tetrahydrofolate + NADP(+) = 7,8-dihydrofolate + NADPH + H(+) [RHEA:15009]

Not placed at a step:
Other members. Genes: F959_03073 (N8YGZ7), F959_02183 (N9A0Q3)
